Entner-Doudoroff pathway in Phytobacter MRY16-398

Genome GCF_003925915.1 (Gammaproteobacteria); 1 of 1 orthologous groups present.

- Eda, 2-keto-3-deoxy-6-phosphogluconate aldolase (COG0800; EC 4.1.2.14): MRY16398_RS00055 (WP_039080036.1, 205 aa), MRY16398_RS18130 (WP_125124964.1, 212 aa)
  2-dehydro-3-deoxy-6-phospho-D-gluconate = D-glyceraldehyde 3-phosphate + pyruvate
